Organism: Mycobacterium nonchromogenicum. Proteins placed by automatic annotation (unreviewed entries).

Sub-pathway: sn-glycerol 3-phosphate from glycerol
Step 1 of 1: glycerol kinase (EC 2.7.1.30). Genes: glpK (AWC18_07590, A0A1X1ZG59)
  glycerol + ATP = sn-glycerol 3-phosphate + ADP + H(+) [RHEA:21644]

Pathway: glycerol degradation via glycerol kinase pathway (polyol metabolism) in Mycobacterium nonchromogenicum.
